Protein homeostasis > ubiquitin-proteasome system > ubiquitin-fold protein conjugation > Cullin-based ubiquitylation complexes > SKP1-CUL1-FBX (SCF) E3 ubiquitin ligase complexes > F-BOX substrate adaptor activities
Chenopodium quinoa, MapMan bin assignment (MapMan store resource 546)

Identifier: 19.2.2.8.1.4
Parent bin: Protein homeostasis > ubiquitin-proteasome system > ubiquitin-fold protein conjugation > Cullin-based ubiquitylation complexes > SKP1-CUL1-FBX (SCF) E3 ubiquitin ligase complexes
Child terms with annotated genes: Protein homeostasis > ubiquitin-proteasome system > ubiquitin-fold protein conjugation > Cullin-based ubiquitylation complexes > SKP1-CUL1-FBX (SCF) E3 ubiquitin ligase complexes > F-BOX substrate adaptor activities > substrate adaptor (UFO) (2); Protein homeostasis > ubiquitin-proteasome system > ubiquitin-fold protein conjugation > Cullin-based ubiquitylation complexes > SKP1-CUL1-FBX (SCF) E3 ubiquitin ligase complexes > F-BOX substrate adaptor activities > substrate adaptor (EDL) (2); Protein homeostasis > ubiquitin-proteasome system > ubiquitin-fold protein conjugation > Cullin-based ubiquitylation complexes > SKP1-CUL1-FBX (SCF) E3 ubiquitin ligase complexes > F-BOX substrate adaptor activities > substrate adaptor (FBX) (120); Protein homeostasis > ubiquitin-proteasome system > ubiquitin-fold protein conjugation > Cullin-based ubiquitylation complexes > SKP1-CUL1-FBX (SCF) E3 ubiquitin ligase complexes > F-BOX substrate adaptor activities > substrate adaptor (RAE-like) (5); Protein homeostasis > ubiquitin-proteasome system > ubiquitin-fold protein conjugation > Cullin-based ubiquitylation complexes > SKP1-CUL1-FBX (SCF) E3 ubiquitin ligase complexes > F-BOX substrate adaptor activities > substrate adaptor (InLYP1) (2)

Protein homeostasis > ubiquitin-proteasome system > ubiquitin-fold protein conjugation > Cullin-based ubiquitylation complexes > SKP1-CUL1-FBX (SCF) E3 ubiquitin ligase complexes > F-BOX substrate adaptor activities > substrate adaptor (UFO) (2):
aur62019478-ra aur62036157-ra

Protein homeostasis > ubiquitin-proteasome system > ubiquitin-fold protein conjugation > Cullin-based ubiquitylation complexes > SKP1-CUL1-FBX (SCF) E3 ubiquitin ligase complexes > F-BOX substrate adaptor activities > substrate adaptor (EDL) (2):
aur62042565-ra, aur62018153-ra

Protein homeostasis > ubiquitin-proteasome system > ubiquitin-fold protein conjugation > Cullin-based ubiquitylation complexes > SKP1-CUL1-FBX (SCF) E3 ubiquitin ligase complexes > F-BOX substrate adaptor activities > substrate adaptor (FBX) (120):
- aur62000176-ra
- aur62000211-ra
- aur62001351-ra
- aur62001910-ra
- aur62001987-ra
- aur62002348-ra
- aur62002696-ra
- aur62002965-ra
- aur62002980-ra
- aur62003332-ra
- aur62003817-ra
- aur62003898-ra
- aur62003931-ra
- aur62004347-ra
- aur62004432-ra
- aur62005813-ra
- aur62006173-ra
- aur62006191-ra
- aur62006214-ra
- aur62006557-ra
- aur62007671-ra
- aur62007773-ra
- aur62007786-ra
- aur62008196-ra
- aur62009054-ra
- aur62009272-ra
- aur62009461-ra
- aur62009763-ra
- aur62009999-ra
- aur62010297-ra
- aur62010298-ra
- aur62010482-ra
- aur62010787-ra
- aur62011435-ra
- aur62011487-ra
- aur62011940-ra
- aur62012551-ra
- aur62012552-ra
- aur62012800-ra
- aur62012801-ra
- aur62012987-ra
- aur62013463-ra
- aur62014328-ra
- aur62014647-ra
- aur62014756-ra
- aur62015025-ra
- aur62015026-ra
- aur62016246-ra
- aur62016898-ra
- aur62016933-ra
- aur62017534-ra
- aur62017536-ra
- aur62018356-ra
- aur62018834-ra
- aur62018835-ra
- aur62018950-ra
- aur62019071-ra
- aur62019384-ra
- aur62019783-ra
- aur62021081-ra
- aur62021486-ra
- aur62021589-ra
- aur62021851-ra
- aur62021852-ra
- aur62021853-ra
- aur62022433-ra
- aur62022553-ra
- aur62022639-ra
- aur62022778-ra
- aur62023143-ra
- aur62023842-ra
- aur62025340-ra
- aur62025341-ra
- aur62025653-ra
- aur62026588-ra
- aur62026845-ra
- aur62027025-ra
- aur62027655-ra
- aur62027797-ra
- aur62028342-ra
- aur62028344-ra
- aur62028536-ra
- aur62028685-ra
- aur62029230-ra
- aur62029512-ra
- aur62029583-ra
- aur62029626-ra
- aur62030153-ra
- aur62030306-ra
- aur62030411-ra
- aur62030867-ra
- aur62030948-ra
- aur62031450-ra
- aur62031568-ra
- aur62032255-ra
- aur62032769-ra
- aur62032772-ra
- aur62032803-ra
- aur62033493-ra
- aur62035454-ra
- aur62036179-ra
- aur62036180-ra
- aur62037031-ra
- aur62037202-ra
- aur62037203-ra
- aur62038247-ra
- aur62038854-ra
- aur62039089-ra
- aur62039090-ra
- aur62039091-ra
- aur62039095-ra
- aur62039096-ra
- aur62039710-ra
- aur62039834-ra
- aur62040420-ra
- aur62041832-ra
- aur62043627-ra
- aur62043629-ra
- aur62043631-ra
- aur62043633-ra

Protein homeostasis > ubiquitin-proteasome system > ubiquitin-fold protein conjugation > Cullin-based ubiquitylation complexes > SKP1-CUL1-FBX (SCF) E3 ubiquitin ligase complexes > F-BOX substrate adaptor activities > substrate adaptor (RAE-like) (5):
aur62000734-ra, aur62006299-ra, aur62005231-ra, aur62036234-ra, aur62026344-ra

Protein homeostasis > ubiquitin-proteasome system > ubiquitin-fold protein conjugation > Cullin-based ubiquitylation complexes > SKP1-CUL1-FBX (SCF) E3 ubiquitin ligase complexes > F-BOX substrate adaptor activities > substrate adaptor (InLYP1) (2):
- aur62000819-ra
- aur62005152-ra
